UDP-N-acetylmuramoyl-pentapeptide biosynthesis II (lysine-containing)

Organism: Lactococcus lactis 1064-C11
Source: Lactococcus_lactis_1064_C11_PGDB PathoLogic 1.0 (computationally predicted pathway/genome database)

Identifier: PWY-6386
Pathway class: UDP-N-Acetylmuramoyl-Pentapeptide Biosynthesis
Part of: peptidoglycan biosynthesis IV (Enterococcus faecium)
Evidence: experimental

Steps:
1. UDP-N-acetyl-α-D-glucosamine + phosphoenolpyruvate => UDP-N-acetyl-α-D-glucosamine-enolpyruvate + phosphate (EC 2.5.1.7; UDPNACETYLGLUCOSAMENOLPYRTRANS-RXN)
   enzyme: UDP-N-acetylglucosamine 1-carboxyvinyltransferase 1, encoded by murAA (PPHIGDPK_00837)
   enzyme: UDP-N-acetylglucosamine 1-carboxyvinyltransferase, encoded by murA1 (PPHIGDPK_01029)
2. H+ + NADPH + UDP-N-acetyl-α-D-glucosamine-enolpyruvate => NADP+ + UDP-N-acetyl-α-D-muramate (EC 1.3.1.98; UDPNACETYLMURAMATEDEHYDROG-RXN)
   enzyme: UDP-N-acetylenolpyruvoylglucosamine reductase, encoded by murB (PPHIGDPK_00161)
3. L-alanine + UDP-N-acetyl-α-D-muramate + ATP => H+ + UDP-N-acetyl-α-D-muramoyl-L-alanine + phosphate + ADP (EC 6.3.2.8; UDP-NACMUR-ALA-LIG-RXN)
   enzyme: UDP-N-acetylmuramate--L-alanine ligase, encoded by murC (PPHIGDPK_01687)
4. L-glutamate => D-glutamate (EC 5.1.1.3; GLUTRACE-RXN)
   enzyme: Glutamate racemase, encoded by murI (PPHIGDPK_01374)
5. UDP-N-acetyl-α-D-muramoyl-L-alanine + D-glutamate + ATP => UDP-N-acetyl-α-D-muramoyl-L-alanyl-D-glutamate + phosphate + ADP + H+ (EC 6.3.2.9; UDP-NACMURALA-GLU-LIG-RXN)
   enzyme: UDP-N-acetylmuramoylalanine--D-glutamate ligase, encoded by murD (PPHIGDPK_01485)
   follows step 3
6. UDP-N-acetyl-α-D-muramoyl-L-alanyl-D-glutamate + L-lysine + ATP => H+ + phosphate + UDP-N-acetyl-α-D-muramoyl-L-alanyl-γ-D-glutamyl-L-lysine + ADP (EC 6.3.2.7; 6.3.2.7-RXN)
   enzyme: UDP-N-acetylmuramoyl-L-alanyl-D-glutamate--L- lysine ligase, encoded by murE (PPHIGDPK_00080)
7. 2 D-alanine + ATP => H+ + D-alanyl-D-alanine + phosphate + ADP (EC 6.3.2.4; DALADALALIG-RXN)
   enzyme: D-alanine--D-alanine ligase, encoded by ddl (PPHIGDPK_00995)
8. UDP-N-acetyl-α-D-muramoyl-L-alanyl-γ-D-glutamyl-L-lysine + D-alanyl-D-alanine + ATP => H+ + UDP-N-acetyl-α-D-muramoyl-L-alanyl-γ-D-glutamyl-L-lysyl-D-alanyl-D-alanine + phosphate + ADP (EC 6.3.2.10; 6.3.2.10-RXN)
   enzyme: UDP-N-acetylmuramoyl-tripeptide--D-alanyl-D- alanine ligase, encoded by murF_2 (PPHIGDPK_00994), murF_1 (PPHIGDPK_00215)
   follows step 6

Genes (10): murAA, murA1, murB, murC, murI, murD, murE, ddl, murF_2, murF_1
